Organism: Zea mays CML247
Source: MaizeGDB_E2P2_CML247 E2P2 pathway table (computationally predicted pathway/genome database)

Reaction steps:
1. L-arginine + H+ => agmatine + CO2 (EC 4.1.1.19; location: periplasm (sensu Gram-negative Bacteria), cytosol)
   enzyme: arginine decarboxylase, encoded by Zm00023ab030050, Zm00023ab066550, Zm00023ab190750, Zm00023ab364720, Zm00023ab368510, Zm00023ab389340, Zm00023ab405680, Zm00023ab431670
2. H2O + agmatine => ammonium + N-carbamoylputrescine (EC 3.5.3.12)
   enzyme: agmatine deiminase, encoded by Zm00023ab436970
3. 2 H+ + N-carbamoylputrescine + H2O => putrescine + CO2 + ammonium (EC 3.5.1.53)
   enzyme: N-carbamoylputrescine amidase, encoded by Zm00023ab250300

Genes (10): Zm00023ab030050, Zm00023ab066550, Zm00023ab190750, Zm00023ab364720, Zm00023ab368510, Zm00023ab389340, Zm00023ab405680, Zm00023ab431670, Zm00023ab436970, Zm00023ab250300

This is the pathway putrescine biosynthesis II

Identifier: PWY-43
Pathway class: Putrescine Biosynthesis
Part of: superpathway of polyamine biosynthesis II
Linked pathways: putrescine -> spermidine biosynthesis I
Evidence in the reference record: computational

Summary (from the reference record of this pathway):
General Information: The polyamines (the most common of which are putrescine, spermidine and spermine) are a group of positively charged organic polycations that are involved in many biological processes, including binding to nucleic acids, stabilizing membranes, and stimulating several enzymes. In plants, polyamines have been involved in senescence and morphogenesis [PMID 11537482]. Their specific molecular functions in vivo are however not yet fully understood. putrescine and spermidine are found in all life forms, and spermine is found mostly in eukaryotes. putrescine is formed from L-arginine by arginine decarboxylase (ADC) (this pathway or, putatively, via putrescine biosynthesis I). [Note: putrescine can also be formed directly from L-ornithine by ornithine decarboxylase (ODC; EC 4.1.1.7). However, it has been shown in the literature that Arabidopsis thaliana most likely lacks enzymes catalyzing reaction EC 4.1.1.17 [PMID 11576438] (but is present in other plant species).] There are two flavors of the ADC pathway. In both cases L-arginine is first converted to agmatine by a biosynthetic arginine decarboxylase. However, in enterobacteria and mycobacteria agmatine is converted directly to putrescine by the enzyme agmatinase (this pathway), while in higher plants, Pseudomonas spp., Aeromonas spp., and lactic bacteria, agmatine is first hydrolyzed by agmatine deiminase into N-carbamoylputrescine and ammonia, and putrescine is formed by removal of the ureido group from N-carbamoylputrescine by the enzyme N-carbamoylputrescine amidohydrolase (this pathway).
